Organism: Rattus norvegicus (translated from human by orthology)
Evidence: text mining, prediction, high-throughput screens or automatic expansion of pathway diagrams; not curated as such by hand

Text-mined or predicted regulation:
Nfat5 (Nuclear factor of activated T-cells 5) induces transcription of [this gene product] [ExTRI; PMID 18202099]
Transcription factors without a cited paper, each regulates transcription of [this gene product]: A0A8I5ZMQ8, E2f4, Egr1, Foxa1, Gata3, Runx1 [PAZAR, DoRothEA confidence D]; Nrf1 [ReMap, DoRothEA confidence D]

Target: Slc5a3
Identifier: A0A8I6GM79